Ethanolamine degradation in Mucilaginibacter limnophilus

Class: Amine and polyamine degradation. Proteins placed by automatic annotation (unreviewed entries).

Member: ethanolamine ammonia-lyase (EC 4.3.1.7). Genes: eutC (EOD41_10420, A0A437MTN4), eutB (EOD41_10425, A0A437MTP3)
  ethanolamine = acetaldehyde + NH4(+) [RHEA:15313]
